Organism: Phaeodactylum tricornutum CCAP 1055/1. Proteins placed by automatic annotation (unreviewed entries).

Sub-pathway: GMP from XMP (L-Gln route)
Step 1 of 1: GMP synthase (glutamine-hydrolyzing) (EC 6.3.5.2). Genes: PHATRDRAFT_27735 (B7G0I5)
  XMP + L-glutamine + ATP + H2O = GMP + L-glutamate + AMP + diphosphate + 2 H(+) [RHEA:11680]

Pathway: GMP biosynthesis (purine metabolism) in Phaeodactylum tricornutum CCAP 1055/1.
